Pathway: RNA degradation - Argopecten irradians (bay scallop)
KEGG pathway airr03018
Organism: Argopecten irradians (bay scallop) (Eukaryotes > Animals > other Protostomes > Mollusks)
Projected from a reference pathway through KEGG orthologs, so not all of it need apply to this organism.
Class: Genetic Information Processing > Folding, sorting and degradation

Interactions and regulation (reference wiring, genes placed by orthology)
138315050 [PAN2] binds 138327358 [PAN3].
138308901 [PABPC] binds 138322637 [TOB]/138336813 [TOB].
138308901 [PABPC] activates 138327358 [PAN3] by binding.
138308901 [PABPC] activates 138327620 [CNOT7_8].

Genes
138336158: m7GpppX diphosphatase-like [K12584; EC 3.6.1.59]
138334841: exosome complex component CSL4-like isoform X1 [K07573]
138321623: exosome complex component RRP4-like [K03679]
138313928: exosome complex component RRP40-like [K03681]
138326068: exosome complex component RRP40-like [K03681]
138328173: exosome complex component RRP43-like isoform X1 [K12586]
138309597: exosome complex component MTR3-like [K12587]
138315590: exosome complex component RRP42-like [K12589]
138315713: exosome complex component RRP41-like [K11600]
138323784: exosome complex component RRP46-like [K12590]
138327005: LOW QUALITY PROTEIN: exosome complex component RRP45-like [K03678]
138315350: exosome complex exonuclease RRP44-like [K12585; EC 3.1.13.-]
138308905: exosome complex component 10-like [K12591; EC 3.1.13.-]
138317993: nuclear nucleic acid-binding protein C1D-like isoform X1 [K12592]
138316151: M-phase phosphoprotein 6-like [K12593]
138325162: DIS3-like exonuclease 1 [K18681; EC 3.1.13.-]
138315594: terminal nucleotidyltransferase 4B-like isoform X1 [K03514; EC 2.7.7.19]
138325501: exosome RNA helicase MTR4-like [K12598; EC 5.6.2.6]
138321537: superkiller complex protein 2-like [K12599; EC 5.6.2.6]
138333422: tetratricopeptide repeat protein 37-like isoform X1 [K12600]
138305525: superkiller complex protein 8-like [K12602]
138323563: uncharacterized protein isoform X1 [K12603; EC 3.1.13.4]
138334977: uncharacterized protein isoform X1 [K12603; EC 3.1.13.4]
138315481: CCR4-NOT transcription complex subunit 1-like [K12604]
138306987: CCR4-NOT transcription complex subunit 2-like isoform X1 [K12605]
138324053: CCR4-NOT transcription complex subunit 3-like isoform X1 [K12580]
138329182: CCR4-NOT transcription complex subunit 4-like isoform X1 [K10643; EC 2.3.2.27]
138327620: CCR4-NOT transcription complex subunit 7-like [K12581]
138322200: LOW QUALITY PROTEIN: CCR4-NOT transcription complex subunit 9-like [K12606]
138315880: CCR4-NOT transcription complex subunit 10-like isoform X1 [K12607]
138321680: ATP-dependent DNA/RNA helicase DHX36-like [K14442; EC 5.6.2.6]
138324230: LOW QUALITY PROTEIN: poly(A)-specific ribonuclease PARN-like [K01148; EC 3.1.13.4]
138331969: poly(A)-specific ribonuclease PNLDC1-like isoform X1 [K01148; EC 3.1.13.4]
138322637: protein Tob1-like [K14443]
138336813: protein BTG1-like [K14443]
138308901: polyadenylate-binding protein 4-like isoform X1 [K13126]
138315050: PAN2-PAN3 deadenylation complex catalytic subunit PAN2-like [K12571; EC 3.1.13.4]
138327358: PAN2-PAN3 deadenylation complex subunit pan3-like isoform X1 [K12572]
138304903: mRNA-decapping enzyme 1B-like [K12611; EC 3.-.-.-]
138333605: m7GpppN-mRNA hydrolase-like [K12613; EC 3.6.1.62]
138317667: ATP-dependent RNA helicase me31b-like isoform X1 [K12614; EC 5.6.2.7]
138333500: enhancer of mRNA-decapping protein 3-like [K12615]
138316042: enhancer of mRNA-decapping protein 4-like [K12616]
138319878: 5'-3' exoribonuclease 1-like [K12618; EC 3.1.13.-]
138331603: U8 snoRNA-decapping enzyme-like [K16855; EC 3.6.1.62, 3.6.1.64]
138335196: U6 snRNA-associated Sm-like protein LSm1 [K12620]
138321174: U6 snRNA-associated Sm-like protein LSm2 [K12621]
138334242: U6 snRNA-associated Sm-like protein LSm3 [K12622]
138325464: U6 snRNA-associated Sm-like protein LSm4 [K12623]
138311055: LOW QUALITY PROTEIN: U6 snRNA-associated Sm-like protein LSm5 [K12624]
138333791: U6 snRNA-associated Sm-like protein LSm6 [K12625]
138306776: U6 snRNA-associated Sm-like protein LSm7 [K12626]
138314384: enolase-like [K01689; EC 4.2.1.11]
138308109: ATP-dependent DNA helicase RecQ-like [K03654; EC 5.6.2.4]
138309865: ATP-dependent DNA helicase RecQ-like [K03654; EC 5.6.2.4]
138310042: ATP-dependent DNA helicase RecQ-like [K03654; EC 5.6.2.4]
138311341: ATP-dependent DNA helicase RecQ-like [K03654; EC 5.6.2.4]
138314554: bifunctional 3'-5' exonuclease/ATP-dependent helicase WRN-like [K03654; EC 5.6.2.4]
138315057: ATP-dependent DNA helicase RecQ-like [K03654; EC 5.6.2.4]
138315914: bifunctional 3'-5' exonuclease/ATP-dependent helicase WRN-like [K03654; EC 5.6.2.4]
138323302: ATP-dependent DNA helicase Q1-like [K03654; EC 5.6.2.4]
138332138: ATP-dependent DNA helicase RecQ-like [K03654; EC 5.6.2.4]
138332140: ATP-dependent DNA helicase RecQ-like [K03654; EC 5.6.2.4]
138309291: ATP-dependent 6-phosphofructokinase-like isoform X1 [K00850; EC 2.7.1.11]
138334701: stress-70 protein, mitochondrial-like [K04043]
138314656: heat shock protein 60A-like [K04077; EC 5.6.1.7]
